hydroxymethylpyrimidine salvage

Organism: Streptococcus pneumoniae TIGR4
Source: SPNE170187Cyc 17.0 (computationally predicted pathway/genome database)

Identifier: PWY-6910
Synonyms: HMP salvage
Pathway class: Thiamin Salvage
Part of: thiamin salvage II
Linked pathways: 4-amino-2-methyl-5-diphosphomethylpyrimidine -> thiamin diphosphate biosynthesis II (Bacillus)
Evidence: computational

Steps:
1. ATP + hydroxymethylpyrimidine => H+ + ADP + 4-amino-2-methyl-5-phosphomethylpyrimidine (EC 2.7.1.49; OHMETPYRKIN-RXN)
   enzyme: hydroxymethylpyrimidine kinase, encoded by SP_0726; located in cytoplasm; evidence: computational, PMID 15189570
2. 4-amino-2-methyl-5-phosphomethylpyrimidine + ATP => 4-amino-2-methyl-5-diphosphomethylpyrimidine + ADP (EC 2.7.4.7; PYRIMSYN3-RXN)
   enzyme: phosphomethylpyrimidine kinase, encoded by SP_1598; located in unknown space
   enzyme: phosphomethylpyrimidine kinase, encoded by SP_0726; located in cytoplasm

Genes (2): SP_0726, SP_1598
